Gut microbiome atlas model msp_0912: Selenocompound metabolism
Organism: unclassified Clostridiales 5 (metagenomic species pangenome msp_0912)
6 reactions.
The model file names no subsystems; reactions are grouped by the subsystem or pathway that their identifiers have in BiGG, VMH, KEGG or MetaCyc, so a group may be only a fragment of its pathway.

reaction | equation | compartment | EC | gene rule | PMID
Selenomethionine methanethiol-lyase (deaminating) | H2O + Selenomethionine <=> NH3 + 2-Oxobutyrate + Methaneselenol | cytosol | 4.4.1.11 | - | -
O-Succinyl-L-homoserine succinate-lyase (adding cysteine) | Selenocysteine + O-Succinylhomoserine <=> Succinate + H+ + Selenocystathionine | cytosol | 2.5.1.48 | - | -
Selenocystathionine L-homocysteine-lyase (deaminating) | H2O + Selenocystathionine => NH3 + Pyruvate + Selenohomocysteine | cytosol | 4.4.1.8 | - | -
O-Phosphorylhomoserine succinate-lyase (adding cysteine) | Selenocysteine + O-Phosphorylhomoserine <=> Phosphate + H+ + Selenocystathionine | cytosol | 2.5.1.48 | - | -
Hydrogen selenide:NADP+ oxidoreductase | 3 NADPH + 3 H+ + Selenite => 3 H2O + 3 NADP + Selenide | cytosol | 1.8.1.- | - | -
ATP:selenide, water phosphotransferase | H2O + ATP + Selenide <=> Phosphate + AMP + 2 H+ + Selenophosphate | cytosol | 2.7.9.3 | - | -